Cell cycle organisation > cell cycle control > cyclin-dependent regulation > cyclin activities > cyclin (SDS)
Punica granatum, MapMan bin assignment (PLAZA 5.0)

Identifier: 13.1.1.1.11
Parent bin: Cell cycle organisation > cell cycle control > cyclin-dependent regulation > cyclin activities

Genes assigned to this bin (1):
- PGR004G2344
